Organism: Weizmannia acidilactici. Proteins placed by automatic annotation (unreviewed entries).

Sub-pathway: propanoate from L-threonine
Step 1 of 4: threonine ammonia-lyase (EC 4.3.1.19). Genes: BpJC7_09650 (A0A5J4J3U5)
  L-threonine = 2-oxobutanoate + NH4(+) [RHEA:22108]

Pathway: L-threonine degradation via propanoate pathway (amino-acid degradation) in Weizmannia acidilactici.
